CDP-diacylglycerol biosynthesis in Rhinopithecus roxellana

Class: Phospholipid metabolism. Proteins placed by automatic annotation (unreviewed entries).

Sub-pathway: CDP-diacylglycerol from sn-glycerol 3-phosphate
Step 1 of 3: glycerol-3-phosphate 1-O-acyltransferase (EC 2.3.1.15). Genes: GPAM (A0A2K6P320)
  sn-glycerol 3-phosphate + an acyl-CoA = a 1-acyl-sn-glycero-3-phosphate + CoA [RHEA:15325]
  sn-glycerol 3-phosphate + hexadecanoyl-CoA = 1-hexadecanoyl-sn-glycero-3-phosphate + CoA [RHEA:35723]
  sn-glycerol 3-phosphate + (9Z)-octadecenoyl-CoA = 1-(9Z-octadecenoyl)-sn-glycero-3-phosphate + CoA [RHEA:37199]
  dodecanoyl-CoA + sn-glycerol 3-phosphate = 1-dodecanoyl-sn-glycerol 3-phosphate + CoA [RHEA:35727]
  (9Z,12Z)-octadecadienoyl-CoA + sn-glycerol 3-phosphate = 1-(9Z,12Z)-octadecadienoyl-sn-glycero-3-phosphate + CoA [RHEA:37203]
  sn-glycerol 3-phosphate + octadecanoyl-CoA = 1-octadecanoyl-sn-glycero-3-phosphate + CoA [RHEA:37195]
  1-acyl-sn-glycero-3-phospho-(1'-sn-glycerol) + an acyl-CoA = a 1,2-diacyl-sn-glycero-3-phospho-(1'-sn-glycerol) + CoA [RHEA:33203]
Step 3 of 3: phosphatidate cytidylyltransferase (EC 2.7.7.41). Genes: CDS1 (A0A2K6PCF8), TAMM41 (A0A2K6PY21)
  a 1,2-diacyl-sn-glycero-3-phosphate + CTP + H(+) = a CDP-1,2-diacyl-sn-glycerol + diphosphate [RHEA:16229]
Step 3 of 3: phosphatidate cytidylyltransferase (EC 2.7.7.41). Genes: CDS2 (A0A2K6QMI4)
  a 1,2-diacyl-sn-glycero-3-phosphate + CTP + H(+) = a CDP-1,2-diacyl-sn-glycerol + diphosphate [RHEA:16229]
  1-octadecanoyl-2-(5Z,8Z,11Z,14Z-eicosatetraenoyl)-sn-glycero-3-phosphate + CTP + H(+) = 1-octadecanoyl-2-(5Z,8Z,11Z,14Z-eicosatetraenoyl)-sn-glycero-3-cytidine-5'-diphosphate + diphosphate [RHEA:45648]
  1-hexadecanoyl-2-(5Z,8Z,11Z,14Z-eicosatetraenoyl)-sn-glycero-3-phosphate + CTP + H(+) = 1-hexadecanoyl-2-(5Z,8Z,11Z,14Z-eicosatetraenoyl)-sn-glycero-3-cytidine-5'-diphosphate + diphosphate [RHEA:45652]
  1-octadecanoyl-2-(9Z,12Z-octadecadienoyl)-sn-glycero-3-phosphate + CTP + H(+) = 1-octadecanoyl-2-(9Z,12Z-octadecadienoyl)-sn-glycero-3-cytidine-5'-diphosphate + diphosphate [RHEA:45660]
  1,2-di-(9Z,12Z-octadecadienoyl)-sn-glycero-3-phosphate + CTP + H(+) = 1,2-di-(9Z,12Z-octadecadienoyl)-sn-glycero-3-cytidine-5'-diphosphate + diphosphate [RHEA:45672]
  1,2-di-(5Z,8Z,11Z,14Z)-eicosatetraenoyl-sn-glycero-3-phosphate + CTP + H(+) = 1,2-di-(5Z,8Z,11Z,14Z-eicosatetraenoyl)-sn-glycero-3-cytidine-5'-diphosphate + diphosphate [RHEA:45656]
  1,2-di-(9Z-octadecenoyl)-sn-glycero-3-phosphate + CTP + H(+) = 1,2-di-(9Z-octadecenoyl)-sn-glycero-3-cytidine-5'-diphosphate + diphosphate [RHEA:45676]
  1-octadecanoyl-2-(4Z,7Z,10Z,13Z,16Z,19Z-docosahexaenoyl)-sn-glycero-3-phosphate + CTP + H(+) = 1-octadecanoyl-2-(4Z,7Z,10Z,13Z,16Z,19Z-docosahexaenoyl)-sn-glycero-3-cytidine-5'-diphosphate + diphosphate [RHEA:45668]
  1-octadecanoyl-2-(9Z-octadecenoyl)-sn-glycero-3-phosphate + CTP + H(+) = 1-octadecanoyl-2-(9Z-octadecenoyl)-sn-glycero-3-cytidine-5'-diphosphate + diphosphate [RHEA:45664]
Step 3 of 3: phosphatidate cytidylyltransferase (EC 2.7.7.41). Genes: CDS1 (A0A2K6PCJ7)
  a 1,2-diacyl-sn-glycero-3-phosphate + CTP + H(+) = a CDP-1,2-diacyl-sn-glycerol + diphosphate [RHEA:16229]
  1-octadecanoyl-2-(5Z,8Z,11Z,14Z-eicosatetraenoyl)-sn-glycero-3-phosphate + CTP + H(+) = 1-octadecanoyl-2-(5Z,8Z,11Z,14Z-eicosatetraenoyl)-sn-glycero-3-cytidine-5'-diphosphate + diphosphate [RHEA:45648]
  1,2-di-(9Z,12Z-octadecadienoyl)-sn-glycero-3-phosphate + CTP + H(+) = 1,2-di-(9Z,12Z-octadecadienoyl)-sn-glycero-3-cytidine-5'-diphosphate + diphosphate [RHEA:45672]
  1-octadecanoyl-2-(9Z,12Z-octadecadienoyl)-sn-glycero-3-phosphate + CTP + H(+) = 1-octadecanoyl-2-(9Z,12Z-octadecadienoyl)-sn-glycero-3-cytidine-5'-diphosphate + diphosphate [RHEA:45660]
  1-octadecanoyl-2-(9Z-octadecenoyl)-sn-glycero-3-phosphate + CTP + H(+) = 1-octadecanoyl-2-(9Z-octadecenoyl)-sn-glycero-3-cytidine-5'-diphosphate + diphosphate [RHEA:45664]
  1-octadecanoyl-2-(4Z,7Z,10Z,13Z,16Z,19Z-docosahexaenoyl)-sn-glycero-3-phosphate + CTP + H(+) = 1-octadecanoyl-2-(4Z,7Z,10Z,13Z,16Z,19Z-docosahexaenoyl)-sn-glycero-3-cytidine-5'-diphosphate + diphosphate [RHEA:45668]
  1-hexadecanoyl-2-(5Z,8Z,11Z,14Z-eicosatetraenoyl)-sn-glycero-3-phosphate + CTP + H(+) = 1-hexadecanoyl-2-(5Z,8Z,11Z,14Z-eicosatetraenoyl)-sn-glycero-3-cytidine-5'-diphosphate + diphosphate [RHEA:45652]
  1,2-di-(5Z,8Z,11Z,14Z)-eicosatetraenoyl-sn-glycero-3-phosphate + CTP + H(+) = 1,2-di-(5Z,8Z,11Z,14Z-eicosatetraenoyl)-sn-glycero-3-cytidine-5'-diphosphate + diphosphate [RHEA:45656]
  1,2-di-(9Z-octadecenoyl)-sn-glycero-3-phosphate + CTP + H(+) = 1,2-di-(9Z-octadecenoyl)-sn-glycero-3-cytidine-5'-diphosphate + diphosphate [RHEA:45676]
Step 3 of 3: phosphatidate cytidylyltransferase (EC 2.7.7.41). Genes: CDS2 (A0A2K6QMK5)
  a 1,2-diacyl-sn-glycero-3-phosphate + CTP + H(+) = a CDP-1,2-diacyl-sn-glycerol + diphosphate [RHEA:16229]
  1-hexadecanoyl-2-(5Z,8Z,11Z,14Z-eicosatetraenoyl)-sn-glycero-3-phosphate + CTP + H(+) = 1-hexadecanoyl-2-(5Z,8Z,11Z,14Z-eicosatetraenoyl)-sn-glycero-3-cytidine-5'-diphosphate + diphosphate [RHEA:45652]
  1,2-di-(9Z-octadecenoyl)-sn-glycero-3-phosphate + CTP + H(+) = 1,2-di-(9Z-octadecenoyl)-sn-glycero-3-cytidine-5'-diphosphate + diphosphate [RHEA:45676]
  1-octadecanoyl-2-(4Z,7Z,10Z,13Z,16Z,19Z-docosahexaenoyl)-sn-glycero-3-phosphate + CTP + H(+) = 1-octadecanoyl-2-(4Z,7Z,10Z,13Z,16Z,19Z-docosahexaenoyl)-sn-glycero-3-cytidine-5'-diphosphate + diphosphate [RHEA:45668]
  1,2-di-(9Z,12Z-octadecadienoyl)-sn-glycero-3-phosphate + CTP + H(+) = 1,2-di-(9Z,12Z-octadecadienoyl)-sn-glycero-3-cytidine-5'-diphosphate + diphosphate [RHEA:45672]
  1-octadecanoyl-2-(9Z-octadecenoyl)-sn-glycero-3-phosphate + CTP + H(+) = 1-octadecanoyl-2-(9Z-octadecenoyl)-sn-glycero-3-cytidine-5'-diphosphate + diphosphate [RHEA:45664]
  1,2-di-(5Z,8Z,11Z,14Z)-eicosatetraenoyl-sn-glycero-3-phosphate + CTP + H(+) = 1,2-di-(5Z,8Z,11Z,14Z-eicosatetraenoyl)-sn-glycero-3-cytidine-5'-diphosphate + diphosphate [RHEA:45656]
  1-octadecanoyl-2-(5Z,8Z,11Z,14Z-eicosatetraenoyl)-sn-glycero-3-phosphate + CTP + H(+) = 1-octadecanoyl-2-(5Z,8Z,11Z,14Z-eicosatetraenoyl)-sn-glycero-3-cytidine-5'-diphosphate + diphosphate [RHEA:45648]
  1-octadecanoyl-2-(9Z,12Z-octadecadienoyl)-sn-glycero-3-phosphate + CTP + H(+) = 1-octadecanoyl-2-(9Z,12Z-octadecadienoyl)-sn-glycero-3-cytidine-5'-diphosphate + diphosphate [RHEA:45660]
Step 3 of 3: phosphatidate cytidylyltransferase (EC 2.7.7.41). Genes: CDS1 (A0A2K6PCJ6)
  a 1,2-diacyl-sn-glycero-3-phosphate + CTP + H(+) = a CDP-1,2-diacyl-sn-glycerol + diphosphate [RHEA:16229]
  1-octadecanoyl-2-(9Z,12Z-octadecadienoyl)-sn-glycero-3-phosphate + CTP + H(+) = 1-octadecanoyl-2-(9Z,12Z-octadecadienoyl)-sn-glycero-3-cytidine-5'-diphosphate + diphosphate [RHEA:45660]
  1,2-di-(5Z,8Z,11Z,14Z)-eicosatetraenoyl-sn-glycero-3-phosphate + CTP + H(+) = 1,2-di-(5Z,8Z,11Z,14Z-eicosatetraenoyl)-sn-glycero-3-cytidine-5'-diphosphate + diphosphate [RHEA:45656]
  1,2-di-(9Z,12Z-octadecadienoyl)-sn-glycero-3-phosphate + CTP + H(+) = 1,2-di-(9Z,12Z-octadecadienoyl)-sn-glycero-3-cytidine-5'-diphosphate + diphosphate [RHEA:45672]
  1-octadecanoyl-2-(5Z,8Z,11Z,14Z-eicosatetraenoyl)-sn-glycero-3-phosphate + CTP + H(+) = 1-octadecanoyl-2-(5Z,8Z,11Z,14Z-eicosatetraenoyl)-sn-glycero-3-cytidine-5'-diphosphate + diphosphate [RHEA:45648]
  1-octadecanoyl-2-(9Z-octadecenoyl)-sn-glycero-3-phosphate + CTP + H(+) = 1-octadecanoyl-2-(9Z-octadecenoyl)-sn-glycero-3-cytidine-5'-diphosphate + diphosphate [RHEA:45664]
  1,2-di-(9Z-octadecenoyl)-sn-glycero-3-phosphate + CTP + H(+) = 1,2-di-(9Z-octadecenoyl)-sn-glycero-3-cytidine-5'-diphosphate + diphosphate [RHEA:45676]
  1-octadecanoyl-2-(4Z,7Z,10Z,13Z,16Z,19Z-docosahexaenoyl)-sn-glycero-3-phosphate + CTP + H(+) = 1-octadecanoyl-2-(4Z,7Z,10Z,13Z,16Z,19Z-docosahexaenoyl)-sn-glycero-3-cytidine-5'-diphosphate + diphosphate [RHEA:45668]
  1-hexadecanoyl-2-(5Z,8Z,11Z,14Z-eicosatetraenoyl)-sn-glycero-3-phosphate + CTP + H(+) = 1-hexadecanoyl-2-(5Z,8Z,11Z,14Z-eicosatetraenoyl)-sn-glycero-3-cytidine-5'-diphosphate + diphosphate [RHEA:45652]
Step 3 of 3: phosphatidate cytidylyltransferase (EC 2.7.7.41). Genes: CDS2 (A0A2K6QMH9)
  a 1,2-diacyl-sn-glycero-3-phosphate + CTP + H(+) = a CDP-1,2-diacyl-sn-glycerol + diphosphate [RHEA:16229]
  1-octadecanoyl-2-(4Z,7Z,10Z,13Z,16Z,19Z-docosahexaenoyl)-sn-glycero-3-phosphate + CTP + H(+) = 1-octadecanoyl-2-(4Z,7Z,10Z,13Z,16Z,19Z-docosahexaenoyl)-sn-glycero-3-cytidine-5'-diphosphate + diphosphate [RHEA:45668]
  1-octadecanoyl-2-(9Z,12Z-octadecadienoyl)-sn-glycero-3-phosphate + CTP + H(+) = 1-octadecanoyl-2-(9Z,12Z-octadecadienoyl)-sn-glycero-3-cytidine-5'-diphosphate + diphosphate [RHEA:45660]
  1,2-di-(5Z,8Z,11Z,14Z)-eicosatetraenoyl-sn-glycero-3-phosphate + CTP + H(+) = 1,2-di-(5Z,8Z,11Z,14Z-eicosatetraenoyl)-sn-glycero-3-cytidine-5'-diphosphate + diphosphate [RHEA:45656]
  1,2-di-(9Z-octadecenoyl)-sn-glycero-3-phosphate + CTP + H(+) = 1,2-di-(9Z-octadecenoyl)-sn-glycero-3-cytidine-5'-diphosphate + diphosphate [RHEA:45676]
  1,2-di-(9Z,12Z-octadecadienoyl)-sn-glycero-3-phosphate + CTP + H(+) = 1,2-di-(9Z,12Z-octadecadienoyl)-sn-glycero-3-cytidine-5'-diphosphate + diphosphate [RHEA:45672]
  1-octadecanoyl-2-(9Z-octadecenoyl)-sn-glycero-3-phosphate + CTP + H(+) = 1-octadecanoyl-2-(9Z-octadecenoyl)-sn-glycero-3-cytidine-5'-diphosphate + diphosphate [RHEA:45664]
  1-hexadecanoyl-2-(5Z,8Z,11Z,14Z-eicosatetraenoyl)-sn-glycero-3-phosphate + CTP + H(+) = 1-hexadecanoyl-2-(5Z,8Z,11Z,14Z-eicosatetraenoyl)-sn-glycero-3-cytidine-5'-diphosphate + diphosphate [RHEA:45652]
  1-octadecanoyl-2-(5Z,8Z,11Z,14Z-eicosatetraenoyl)-sn-glycero-3-phosphate + CTP + H(+) = 1-octadecanoyl-2-(5Z,8Z,11Z,14Z-eicosatetraenoyl)-sn-glycero-3-cytidine-5'-diphosphate + diphosphate [RHEA:45648]

Not placed at a step:
Other members. Genes: TAMM41 (A0A2K6PY29)
